One subsystem of EMBL GEMs Neiella marina J221, a genome-scale metabolic model of Neiella marina J221: 7 reactions and 10 genes.
The model file names no subsystems; reactions are grouped by the subsystem or pathway that their identifiers have in BiGG, VMH, KEGG or MetaCyc, so a group may be only a fragment of its pathway.

1. Allantoinase, EC 3.5.2.5
   Allantoin + H2O -> Allantoate + H+  (cytosol)
   Genes: WP_087505305.1 or WP_087506635.1

2. Cyanate aminohydrolase, EC 4.2.1.104
   Cyanate + 3 H+ + Bicarbonate -> 2 CO2 + Ammonium  (cytosol)
   Genes: WP_087504373.1

3. Ferredoxin-nitrate reductase, EC 1.7.7.2
   2 H+ + Nitrate + 2 Reduced ferredoxin -> H2O + Nitrite + 2 Oxidized ferredoxin  (cytosol)
   Genes: WP_087506140.1

4. Nitrate reductase (Ubiquinol-8)
   Ubiquinol-8 [cytosol] + Nitrate [periplasm] -> Ubiquinone-8 [cytosol] + H2O [periplasm] + Nitrite [periplasm]
   Genes: (WP_087506989.1 and WP_087506990.1 and WP_087506993.1) or (WP_087506989.1 and WP_087506990.1 and WP_087506991.1 and WP_087506992.1 and WP_087506993.1)

5. Nitrate reductase (Menaquinol-8) (periplasm), EC 1.7.99.4
   Menaquinol 8 [cytosol] + Nitrate [periplasm] -> Menaquinone 8 [cytosol] + H2O [periplasm] + Nitrite [periplasm]
   Genes: WP_087506989.1 and WP_087506990.1 and WP_087506993.1

6. Tyramine:oxygen oxidoreductase(deaminating)(flavin-containing) (periplasm), EC 1.4.99.4
   H2O + O2 + Tyramine -> 4-Hydroxyphenylacetaldehyde + Hydrogen peroxide + Ammonium  (periplasm)

7. Ureidoglycolate hydrolase, EC 3.5.3.19
   2 H+ + H2O + (-)-Ureidoglycolate -> CO2 + Glyoxylate + 2 Ammonium  (cytosol)
   Genes: WP_087505293.1

Genes: WP_087505305.1, WP_087506635.1, WP_087504373.1, WP_087506140.1, WP_087506989.1, WP_087506990.1, WP_087506993.1, WP_087506991.1, WP_087506992.1, WP_087505293.1

Subsystem: Nitrogen metabolism